N(7)-methylguanine-tRNA biosynthesis in Alienimonas californiensis

Class: tRNA modification. Proteins placed by automatic annotation (unreviewed entries).

Member: tRNA (guanine(46)-N(7))-methyltransferase (EC 2.1.1.33). Genes: trmB (CA12_21120, A0A517P9G9)
  guanosine(46) in tRNA + S-adenosyl-L-methionine = N(7)-methylguanosine(46) in tRNA + S-adenosyl-L-homocysteine [RHEA:42708]
